Ubiquinone biosynthesis in Ahrensia marina

Class: Cofactor biosynthesis. Proteins placed by automatic annotation (unreviewed entries).

Member: 4-hydroxybenzoate polyprenyltransferase (EC 2.5.1.39). Genes: ubiA (SU32_09440, A0A0N0E7F3)
  all-trans-octaprenyl diphosphate + 4-hydroxybenzoate = 4-hydroxy-3-(all-trans-octaprenyl)benzoate + diphosphate [RHEA:27782]
Member: 2-methoxy-6-polyprenyl-1,4-benzoquinol methylase (EC 2.1.1.201); demethylmenaquinone methyltransferase (EC 2.1.1.163). Genes: ubiE (SU32_04565, A0A0M9GPA2)
  a 2-methoxy-6-(all-trans-polyprenyl)benzene-1,4-diol + S-adenosyl-L-methionine = a 5-methoxy-2-methyl-3-(all-trans-polyprenyl)benzene-1,4-diol + S-adenosyl-L-homocysteine + H(+) [RHEA:28286]
  a 2-demethylmenaquinol + S-adenosyl-L-methionine = a menaquinol + S-adenosyl-L-homocysteine + H(+) [RHEA:42640]
Member: 3-demethylubiquinol 3-O-methyltransferase (EC 2.1.1.64); 2-polyprenyl-6-hydroxyphenol methylase (EC 2.1.1.222). Genes: ubiG (SU32_14750, A0A0N0E6Q7)
  a 3-demethylubiquinol + S-adenosyl-L-methionine = a ubiquinol + S-adenosyl-L-homocysteine + H(+) [RHEA:44380]
  a 3-(all-trans-polyprenyl)benzene-1,2-diol + S-adenosyl-L-methionine = a 2-methoxy-6-(all-trans-polyprenyl)phenol + S-adenosyl-L-homocysteine + H(+) [RHEA:31411]
Other members. Genes: SU32_16150 (A0A0M9GKQ1), SU32_04570 (A0A0M9GP29), SU32_09035 (A0A0N0VLU8)
